Protoheme biosynthesis in Mucilaginibacter corticis

Class: Porphyrin-containing compound metabolism. Proteins placed by automatic annotation (unreviewed entries).

Sub-pathway: protoheme from protoporphyrin-IX
Step 1 of 1: protoporphyrin ferrochelatase (EC 4.98.1.1); coproporphyrin ferrochelatase (EC 4.99.1.9). Genes: hemH (FO440_07080, A0A556MXK2)
  heme b + 2 H(+) = protoporphyrin IX + Fe(2+) [RHEA:22584]
  Fe-coproporphyrin III + 2 H(+) = coproporphyrin III + Fe(2+) [RHEA:49572]
